Organism: Oropetium thomaeum
Source: MapMan bin assignment (PLAZA 5.0)

Genes assigned to this bin (1):
- Ot_Chr10_g17078

MapMan bin: RNA processing > organelle machinery > RNA modification > C-to-U RNA editing > PPR-type RNA editing factor activities > RNA editing factor (COD1)
Identifier: 16.11.3.3.4.63
Parent bin: RNA processing > organelle machinery > RNA modification > C-to-U RNA editing > PPR-type RNA editing factor activities
